A KEGG organism pathway
Organism: Roseomonas fluvialis (Prokaryotes > Bacteria > Alphaproteobacteria > Roseomonas)
Projected from a reference pathway through KEGG orthologs, so not all of it need apply to this organism.
Only part of this genome's gene assignments is listed here.

Reaction sequence 1
(1) 5-Phospho-alpha-D-ribose 1-diphosphate <=> 1-(5-Phospho-D-ribosyl)-ATP. 1-(5-Phospho-D-ribosyl)-ATP + Diphosphate <=> ATP + 5-Phospho-alpha-D-ribose 1-diphosphate (R01071, EC 2.4.2.17). Catalysed by ATP phosphoribosyltransferase: hisG (Rmf_33910); ATP phosphoribosyltransferase regulatory subunit: hisZ (Rmf_14380).
(2) 1-(5-Phospho-D-ribosyl)-ATP => Phosphoribosyl-AMP. 1-(5-Phospho-D-ribosyl)-ATP + H2O <=> Phosphoribosyl-AMP + Diphosphate (R04035, EC 3.6.1.31). Catalysed by phosphoribosyl-ATP pyrophosphohydrolase: Rmf_51390.
(3) Phosphoribosyl-AMP => 5-(5-Phospho-D-ribosylaminoformimino)-1-(5-phosphoribosyl)-imidazole-4-carboxamide. Phosphoribosyl-AMP + H2O <=> 5-(5-Phospho-D-ribosylaminoformimino)-1-(5-phosphoribosyl)-imidazole-4-carboxamide (R04037, EC 3.5.4.19). Catalysed by phosphoribosyl-AMP cyclohydrolase: hisI (Rmf_23630).
(4) 5-(5-Phospho-D-ribosylaminoformimino)-1-(5-phosphoribosyl)-imidazole-4-carboxamide <=> N-(5'-Phospho-D-1'-ribulosylformimino)-5-amino-1-(5''-phospho-D-ribosyl)-4-imidazolecarboxamide (R04640, EC 5.3.1.16). Catalysed by phosphoribosylformimino-5-aminoimidazole carboxamide ribotide isomerase: hisA (Rmf_51360).
(5) N-(5'-Phospho-D-1'-ribulosylformimino)-5-amino-1-(5''-phospho-D-ribosyl)-4-imidazolecarboxamide => D-erythro-1-(Imidazol-4-yl)glycerol 3-phosphate. N-(5'-Phospho-D-1'-ribulosylformimino)-5-amino-1-(5''-phospho-D-ribosyl)-4-imidazolecarboxamide + L-Glutamine <=> D-erythro-1-(Imidazol-4-yl)glycerol 3-phosphate + 1-(5'-Phosphoribosyl)-5-amino-4-imidazolecarboxamide + L-Glutamate (R04558, EC 4.3.2.10). Catalysed by imidazole glycerol-phosphate synthase subunit HisF: hisF (Rmf_51380); imidazole glycerol-phosphate synthase subunit HisH: hisH (Rmf_00830).
(6) D-erythro-1-(Imidazol-4-yl)glycerol 3-phosphate => 3-(Imidazol-4-yl)-2-oxopropyl phosphate. D-erythro-1-(Imidazol-4-yl)glycerol 3-phosphate <=> 3-(Imidazol-4-yl)-2-oxopropyl phosphate + H2O (R03457, EC 4.2.1.19). Catalysed by imidazoleglycerol-phosphate dehydratase: hisB (Rmf_00850).
(7) 3-(Imidazol-4-yl)-2-oxopropyl phosphate <=> L-Histidinol phosphate. L-Histidinol phosphate + 2-Oxoglutarate <=> 3-(Imidazol-4-yl)-2-oxopropyl phosphate + L-Glutamate (R03243, EC 2.6.1.9). Catalysed by histidinol-phosphate aminotransferase: hisC (Rmf_01880).
(8) L-Histidinol phosphate => L-Histidinol. L-Histidinol phosphate + H2O <=> L-Histidinol + Orthophosphate (R03013, EC 3.1.3.15). Catalysed by histidinol-phosphatase: Rmf_08110.
(9) L-Histidinol => L-Histidinal. L-Histidinol + NAD+ <=> L-Histidinal + NADH + H+ (R03012, EC 1.1.1.23). Catalysed by histidinol dehydrogenase: hisD (Rmf_33920).
(10) L-Histidinal => L-Histidine. L-Histidinal + H2O + NAD+ <=> L-Histidine + NADH + H+ (R01163, EC 1.1.1.23). Catalysed by histidinol dehydrogenase: hisD.

Further reactions
  L-Glutamate + L-Cysteine => gamma-L-Glutamyl-L-cysteine. ATP + L-Glutamate + L-Cysteine <=> ADP + Orthophosphate + gamma-L-Glutamyl-L-cysteine (R00894, EC 6.3.2.2). Catalysed by glutamate---cysteine ligase: Rmf_37070.
  Imidazole-4-acetaldehyde => Imidazole-4-acetate. Imidazole-4-acetaldehyde + NAD+ + H2O <=> Imidazole-4-acetate + NADH + H+ (R04065, EC 1.2.1.3). Catalysed by aldehyde dehydrogenase (NAD+): Rmf_19180, Rmf_21020.

Name of this pathway: Histidine metabolism - Roseomonas fluvialis
KEGG pathway rfl00340
Class: Metabolism > Amino acid metabolism

Modules complete in this genome
  Histidine biosynthesis, PRPP => histidine (M00026)
